Biosynthesis of vancomycin group antibiotics - Streptomyces nigra
KEGG pathway snz01055
Organism: Streptomyces nigra (Prokaryotes > Bacteria > Actinomycetota > Streptomyces)
Genes are placed on KEGG's reference pathway by orthology. The organism may not use every step.
Only part of this genome's gene assignments is listed here.
Class: Metabolism > Metabolism of terpenoids and polyketides

Reactions
dTDP-glucose => dTDP-4-oxo-6-deoxy-D-glucose. dTDP-glucose <=> dTDP-4-oxo-6-deoxy-D-glucose + H2O (R06513, EC 4.2.1.46). Catalysed by dTDP-glucose 4,6-dehydratase: rfbB (DC008_31530).
